A KEGG organism pathway
Organism: Calonectris borealis (Cory's shearwater) (Eukaryotes > Animals > Birds > other Neoaves)
Genes are placed on KEGG's reference pathway by orthology. The organism may not use every step.
Only part of this genome's gene assignments is listed here.

Interactions and regulation (reference wiring, genes placed by orthology)
* Key: -> activation, -| inhibition, => induced expression, =| repressed expression, --- binding, -+- dissociation, ..> indirect effect, -/- lost interaction, ... state change.
* Calcium cation -> CALM3 group (CALM3, CALM2, CALM1, CALML4, 142081112 [CALM])
* CALM3 group -> MYLK/MYLK3/MYLK2
* MYLK/MYLK3/MYLK2 -> MYL6/MYL9 (phosphorylation)
* AGT -> AGTR1
* AGTR1 -> GNA11/142075712 [GNAQ]; GNA12/GNA13
* GNA11/142075712 [GNAQ] -> PLA2G12A group (PLA2G12A, PLA2G12B, PLA2G1B, PLA2G3, PROCA1, PLA2G4F, PLA2G4A, PLA2G6, 142089063 [PLA2G], 142091506 [PLA2G], 142092492 [PLA2G], 142092501 [PLA2G], 142092502 [PLA2G], 142083047 [PLA2G4], 142083049 [PLA2G4], 142083050 [PLA2G4], 142083051 [PLA2G4], 142083056 [PLA2G4], 142083207 [PLA2G4], 142083208 [PLA2G4], 142083209 [PLA2G4]); PLCB4/PLCB1/PLCB2
* PLA2G12A group -> Arachidonate
* PLCB4/PLCB1/PLCB2 -> D-myo-Inositol 1,4,5-trisphosphate; Diacylglycerol
* D-myo-Inositol 1,4,5-trisphosphate -> ITPR1/ITPR2
* Diacylglycerol -> PRKCA group (PRKCA, PRKCB, PRKCD, PRKCE, PRKCH, PRKCQ, 142077408 [PRKCG])
* PRKCA group -> BRAF/RAF1
* BRAF/RAF1 -> MAP2K1/MAP2K2 (phosphorylation)
* MAP2K1/MAP2K2 -> MAPK1 (phosphorylation)
* MAPK1 -> CALD1 (phosphorylation)
* GNA12/GNA13 -> AVPR1A/AVPR1B; ARHGEF12/ARHGEF1/ARHGEF11
* AVPR1A/AVPR1B -> GNA11/142075712 [GNAQ]
* ARHGEF12/ARHGEF1/ARHGEF11 -> RHOA
* RHOA -> ROCK1/ROCK2
* ROCK1/ROCK2 -| PPP1CB group (PPP1CB, PPP1CA, PPP1CC, PPP1R12A, PPP1R12B)
* PPP1CB group -| MYL6/MYL9 (dephosphorylation)
* L-Noradrenaline -> ADRA1A/ADRA1B/ADRA1D
* ADRA1A/ADRA1B/ADRA1D -> GNA11/142075712 [GNAQ]; GNA12/GNA13
* 20-HETE -| KCNMA1 group (KCNMA1, KCNMB1, KCNMB4, 142085434 [KCNMB2])
* the complex of MYL6/MYL9 + MYH9/MYH11/MYH10 --- 142093636 [ACTG2]
* EDN1/EDN3 -> EDNRA
* EDNRA -> GNA11/142075712 [GNAQ]; GNA12/GNA13
* 142081622 [AVP] -> AVPR1A/AVPR1B
* Adenosine -> ADORA2A/ADORA2B
* ADORA2A/ADORA2B -> GNAS
* GNAS -> ADCY1 group (ADCY1, ADCY2, ADCY3, ADCY5, ADCY6, ADCY7, ADCY8, ADCY9)
* ADCY1 group -> 3',5'-Cyclic AMP
* 3',5'-Cyclic AMP -> PRKACB/142073842 [PKA]
* PRKACB/142073842 [PKA] -> KCNMA1 group
* PRKACB/142073842 [PKA] -| MYLK/MYLK3/MYLK2; ITPR1/ITPR2
* 142088122 [CALC] -> CALCRL group (CALCRL, RAMP1, RAMP2, RAMP3)
* CALCRL group -> GNAS
* 14,15-EET/11,12-EET/8,9-EET -> KCNMA1 group
* the complex of MYH9/MYH11/MYH10 + MYL6/MYL9 -+- 142093636 [ACTG2]
* 142092448 [NPPA] -> NPR1
* NPR1 -> 3',5'-Cyclic GMP
* 3',5'-Cyclic GMP -> PRKG1
* PRKG1 -> KCNMA1 group; PPP1CB group
* PRKG1 -> IRAG1 (phosphorylation)
* IRAG1 -| ITPR1/ITPR2
* 142091112 [NPPC] -> NPR2/142074965 [NPR2]/142075515 [NPR2]
* Nitric oxide -> GUCY1A2 group (GUCY1A2, GUCY1A1, GUCY1B1, 142085629 [GUCY1B])
* GUCY1A2 group -> 3',5'-Cyclic GMP

Genes
* MYLK (142083445): (RefSeq) myosin light chain kinase, smooth muscle isoform X1 [K00907; EC 2.7.11.18]
* MYLK3 (142087239): (RefSeq) myosin light chain kinase 3 isoform X1 [K00907; EC 2.7.11.18]
* MYLK2 (142089533): (RefSeq) myosin light chain kinase 2, skeletal/cardiac muscle [K00907; EC 2.7.11.18]
* PLA2G12A (142077070): (RefSeq) group XIIA secretory phospholipase A2 isoform X1 [K01047; EC 3.1.1.4]
* PLA2G12B (142084049): (RefSeq) group XIIB secretory phospholipase A2-like protein [K01047; EC 3.1.1.4]
* 142089063: phospholipase A2-like [K01047; EC 3.1.1.4]
* PLA2G1B (142089956): (RefSeq) phospholipase A2 [K01047; EC 3.1.1.4]
* PLA2G3 (142090388): (RefSeq) group 3 secretory phospholipase A2 [K01047; EC 3.1.1.4]
* PROCA1 (142090572): (RefSeq) protein PROCA1 [K01047; EC 3.1.1.4]
* 142091506: phospholipase A2-like [K01047; EC 3.1.1.4]
* 142092492: phospholipase A2, membrane associated-like [K01047; EC 3.1.1.4]
* 142092501: group IIE secretory phospholipase A2-like [K01047; EC 3.1.1.4]
* 142092502: basic phospholipase A2 daboxin P-like [K01047; EC 3.1.1.4]
* CALM3 (142074006): calmodulin [K02183]
* CALM2 (142080817): calmodulin [K02183]
* 142081112: calmodulin [K02183]
* CALM1 (142082796): calmodulin [K02183]
* CALML4 (142086569): calmodulin [K02183]
* PRKCA (142090923): (RefSeq) protein kinase C alpha type [K02677; EC 2.7.11.13]
* ADRA1A (142093477): (RefSeq) alpha-1A adrenergic receptor [K04135]
* ADRA1B (142088647): (RefSeq) alpha-1B adrenergic receptor [K04136]
* ADRA1D (142082387): (RefSeq) alpha-1D adrenergic receptor [K04137]
* AGTR1 (142085579): (RefSeq) type-1 angiotensin II receptor [K04166]
* EDNRA (142082164): (RefSeq) endothelin-1 receptor [K04197]
* AVPR1A (142083711): (RefSeq) vasopressin V1a receptor [K04226]
* AVPR1B (142093169): (RefSeq) vasopressin V1b receptor [K04227]
* ADORA2A (142090260): (RefSeq) adenosine receptor A2a isoform X1 [K04266]
* ADORA2B (142090536): (RefSeq) adenosine receptor A2b [K04267]
* 142073842: cAMP-dependent protein kinase catalytic subunit alpha-like isoform X1 [K04345; EC 2.7.11.11]
* PRKACB (142084904): (RefSeq) cAMP-dependent protein kinase catalytic subunit beta isoform X1 [K04345; EC 2.7.11.11]
* GNA12 (142089175): guanine nucleotide-binding protein subunit alpha-12 [K04346]
* BRAF (142085765): (RefSeq) serine/threonine-protein kinase B-raf isoform X1 [K04365; EC 2.7.11.1]
* RAF1 (142086373): (RefSeq) RAF proto-oncogene serine/threonine-protein kinase isoform X1 [K04366; EC 2.7.11.1]
* MAP2K1 (142086579): (RefSeq) dual specificity mitogen-activated protein kinase kinase 1 isoform X1 [K04368; EC 2.7.12.2]
* MAP2K2 (142093834): (RefSeq) dual specificity mitogen-activated protein kinase kinase 2 isoform X1 [K04369; EC 2.7.12.2]
* MAPK1 (142090310): mitogen-activated protein kinase 1 [K04371; EC 2.7.11.24]
* RHOA (142086283): transforming protein RhoA isoform X1 [K04513]
* ROCK1 (142078837): rho-associated protein kinase 1 isoform X1 [K04514; EC 2.7.11.39]
* CALCRL (142083762): (RefSeq) calcitonin gene-related peptide type 1 receptor [K04577]
* GNAS (142089757): guanine nucleotide-binding protein G(s) subunit alpha [K04632]
* 142075712: guanine nucleotide-binding protein G(q) subunit alpha isoform X1 [K04634]
* GNA11 (142093889): guanine nucleotide-binding protein subunit alpha-11 [K04635]
* GNA13 (142090917): guanine nucleotide-binding protein subunit alpha-13 [K04639]
* CACNA1C (142088545): voltage-dependent calcium channel L type alpha-1C [K04850]
* CACNA1D (142086028): voltage-dependent calcium channel L type alpha-1D [K04851]
* CACNA1F (142074247): voltage-dependent calcium channel L type alpha-1F [K04853]
* CACNA1S (142093076): voltage-dependent calcium channel L type alpha-1S [K04857]
* KCNMA1 (142084177): potassium large conductance calcium-activated channel subfamily M alpha member 1 [K04936]
* KCNMB1 (142088611): potassium large conductance calcium-activated channel subfamily M beta member 1 [K04937]
* 142085434: potassium large conductance calcium-activated channel subfamily M beta member 2 [K04938]
* KCNMB4 (142084205): potassium large conductance calcium-activated channel subfamily M beta member 4 [K04941]
* ITPR1 (142086076): inositol 1,4,5-triphosphate receptor type 1 [K04958]
* ITPR2 (142087191): inositol 1,4,5-triphosphate receptor type 2 [K04959]
* EDN3 (142089509): endothelin-3 [K05227]
* 142081622: arginine vasopressin [K05242]
* PLCB4 (142081133): (RefSeq) 1-phosphatidylinositol 4,5-bisphosphate phosphodiesterase beta-4 [K05858; EC 3.1.4.11]
* PLCB1 (142081134): (RefSeq) 1-phosphatidylinositol 4,5-bisphosphate phosphodiesterase beta-1 [K05858; EC 3.1.4.11]
* PLCB2 (142088352): (RefSeq) 1-phosphatidylinositol 4,5-bisphosphate phosphodiesterase beta-2 isoform X1 [K05858; EC 3.1.4.11]
* PRKCD (142086310): (RefSeq) protein kinase C delta type isoform X1 [K06068; EC 2.7.11.13]
* PPP1CB (142080815): serine/threonine-protein phosphatase PP1-beta catalytic subunit isoform X1 [K06269; EC 3.1.3.16]
* PPP1CA (142088273): serine/threonine-protein phosphatase PP1-alpha catalytic subunit isoform X1 [K06269; EC 3.1.3.16]
* PPP1CC (142090169): serine/threonine-protein phosphatase PP1-gamma catalytic subunit [K06269; EC 3.1.3.16]
* PPP1R12A (142082322): protein phosphatase 1 regulatory subunit 12A [K06270]
* PRKG1 (142084034): (RefSeq) cGMP-dependent protein kinase 1 isoform X1 [K07376; EC 2.7.11.12]
* ARHGEF12 (142092670): Rho guanine nucleotide exchange factor 12 [K07532]
* ADCY1 (142079176): (RefSeq) adenylate cyclase type 1 [K08041; EC 4.6.1.1]
* ADCY2 (142078999): (RefSeq) adenylate cyclase type 2 [K08042; EC 4.6.1.1]
* ADCY3 (142080023): (RefSeq) adenylate cyclase type 3 [K08043; EC 4.6.1.1]
* ADCY5 (142083843): (RefSeq) adenylate cyclase type 5 [K08045; EC 4.6.1.1]
* ADCY6 (142073831): (RefSeq) adenylate cyclase type 6 isoform X1 [K08046; EC 4.6.1.1]
* ADCY7 (142087209): (RefSeq) adenylate cyclase type 7 [K08047; EC 4.6.1.1]
* ADCY8 (142078519): (RefSeq) LOW QUALITY PROTEIN: adenylate cyclase type 8 [K08048; EC 4.6.1.1]
* ADCY9 (142089411): (RefSeq) adenylate cyclase type 9 isoform X1 [K08049; EC 4.6.1.1]
* RAMP1 (142083796): (RefSeq) receptor activity-modifying protein 1 isoform X1 [K08447]
* RAMP2 (142092022): (RefSeq) receptor activity-modifying protein 2 [K08448]
* RAMP3 (142079180): (RefSeq) receptor activity-modifying protein 3 isoform X1 [K08449]
* AGT (142080631): angiotensinogen [K09821]
* MYH9 (142084993): myosin heavy chain 9/10/11/14 [K10352]
* MYH11 (142089078): myosin heavy chain 9/10/11/14 [K10352]
* MYH10 (142091042): myosin heavy chain 9/10/11/14 [K10352]
* 142093636: actin, gamma-enteric smooth muscle [K12315]
* GUCY1A2 (142077833): (RefSeq) guanylate cyclase soluble subunit alpha-2 [K12318; EC 4.6.1.2]
* GUCY1A1 (142081985): (RefSeq) guanylate cyclase soluble subunit alpha-1 [K12318; EC 4.6.1.2]
* GUCY1B1 (142081984): (RefSeq) guanylate cyclase soluble subunit beta-1 isoform X1 [K12319; EC 4.6.1.2]
* 142085629: guanylate cyclase soluble subunit beta-2-like [K12319; EC 4.6.1.2]
* NPR1 (142094347): (RefSeq) atrial natriuretic peptide receptor 1 [K12323; EC 4.6.1.2]
* 142074965: LOW QUALITY PROTEIN: atrial natriuretic peptide receptor 2-like [K12324; EC 4.6.1.2]
* NPR2 (142075392): (RefSeq) atrial natriuretic peptide receptor 2 [K12324; EC 4.6.1.2]
* 142075515: atrial natriuretic peptide receptor 1-like [K12324; EC 4.6.1.2]
* CALD1 (142086593): caldesmon [K12327]
* PPP1R12B (142093334): protein phosphatase 1 regulatory subunit 12B [K12329]
* ARHGEF1 (142074403): Rho guanine nucleotide exchange factor 1 [K12330]
* ARHGEF11 (142094079): Rho guanine nucleotide exchange factor 11 [K12331]
* 142088122: calcitonin [K12332]
* 142092448: natriuretic peptide A [K12334]
* 142091112: C-type natriuretic peptide 2-like [K12336]
* IRAG1 (142088148): inositol 1,4,5-triphosphate receptor-associated 1 [K12337]
* MYL6 (142073665): myosin light chain 6 [K12751]
* MYL9 (142089582): myosin regulatory light polypeptide 9 [K12755]
* 142083047: cytosolic phospholipase A2 epsilon-like [K16342; EC 3.1.1.4]
* PLA2G4F (142083048): (RefSeq) cytosolic phospholipase A2 zeta [K16342; EC 3.1.1.4]
* 142083049: cytosolic phospholipase A2 epsilon-like [K16342; EC 3.1.1.4]
* 142083050: cytosolic phospholipase A2 epsilon-like [K16342; EC 3.1.1.4]
* 142083051: cytosolic phospholipase A2 epsilon-like [K16342; EC 3.1.1.4]
* 142083056: cytosolic phospholipase A2 beta-like [K16342; EC 3.1.1.4]
* 142083207: cytosolic phospholipase A2 epsilon-like [K16342; EC 3.1.1.4]
* 142083208: cytosolic phospholipase A2 epsilon-like [K16342; EC 3.1.1.4]
* 142083209: cytosolic phospholipase A2 epsilon-like [K16342; EC 3.1.1.4]
* PLA2G4A (142085193): (RefSeq) cytosolic phospholipase A2 [K16342; EC 3.1.1.4]
* PLA2G6 (142084522): (RefSeq) 85/88 kDa calcium-independent phospholipase A2 isoform X1 [K16343; EC 3.1.1.4]
* EDN1 (142078251): endothelin-1 [K16366]
* ROCK2 (142080132): rho-associated protein kinase 2 isoform X1 [K17388; EC 2.7.11.39]
* PRKCE (142080827): (RefSeq) protein kinase C epsilon type [K18050; EC 2.7.11.13]
* PRKCH (142082643): (RefSeq) protein kinase C eta type [K18051; EC 2.7.11.13]
* PRKCQ (142079253): (RefSeq) protein kinase C theta type [K18052; EC 2.7.11.13]
* PRKCB (142089296): (RefSeq) protein kinase C beta type isoform X1 [K19662; EC 2.7.11.13]
* 142077408: LOW QUALITY PROTEIN: protein kinase C gamma type-like [K19663; EC 2.7.11.13]

This pathway is Vascular smooth muscle contraction - Calonectris borealis (Cory's shearwater).
KEGG pathway cbor04270
Class: Organismal Systems > Circulatory system

The vascular smooth muscle cell (VSMC) is a highly specialized cell whose principal function is contraction. On contraction, VSMCs shorten, thereby decreasing the diameter of a blood vessel to regulate the blood flow and pressure. The principal mechanisms that regulate the contractile state of VSMCs are changes in cytosolic Ca2+ concentration ([Ca2+]c). In response to vasoconstrictor stimuli, Ca2+ is mobilized from intracellular stores and/or the extracellular space to increase [Ca2+]c in VSMCs. The increase in [Ca2+]c, in turn, activates the Ca2+-CaM-MLCK pathway and stimulates MLC20 phosphorylation, leading to myosin-actin interactions and, hence, the development of contractile force. The sensitivity of contractile myofilaments or MLC20 phosphorylation to Ca2+ can be secondarily modulated by other signaling pathways. During receptor stimulation, the contractile force is greatly enhanced by the inhibition of myosin phosphatase. Rho/Rho kinase, PKC, and arachidonic acid have been proposed to play a pivotal role in this enhancement. The signaling events that mediate relaxation include the removal of a contractile agonist (passive relaxation) and activation of cyclic nucleotide-dependent signaling pathways in the continued presence of a contractile agonist (active relaxation). Active relaxation occurs through the inhibition of both Ca2+ mobilization and myofilament Ca2+ sensitivity in VSMCs.
